EMBL GEMs Flavobacterium sasangense DSM 21067: Reactions with no subsystem
Organism: Flavobacterium sasangense DSM 21067
16 reactions and 9 genes.

- Arsenate + Reduced thioredoxin => Arsenite + H2O + Oxidized thioredoxin in the cytosol. Arsenate reductase (thioredoxin) (EC 1.20.4.4), encoded by WP_026726703.1.
- 2 S-Adenosyl-L-methionine + Coproporphyrinogen III + 2 NADPH + 2 Ferredoxin (oxidized form 4:2) => 2 CO2 + 2 5'-Deoxyadenosine + 2 H+ + 2 L-Methionine + 2 NADP+ + Protoporphyrinogen IX + 2 Ferredoxin (reduced form 4:2) in the cytosol. Oxygen Independent coproporphyrinogen-III oxidase, encoded by WP_026724413.1.
- 0.000215957 10-Formyltetrahydrofolate + 0.497466 L-Alanine + 0.000215957 S-Adenosyl-L-methionine + 0.286451 L-Arginine + 0.233442 L-Asparagine + 0.233442 L-Aspartate + 52.4155 ATP + 0.00504062 Calcium + 0.00504062 Chloride + 0.000557809 CoA + 9.68419e-05 Co2+ + 0.129292 CTP + 0.000686609 Cu2+ + 0.0886878 L-Cysteine + 0.0253397 DATP + 0.0261638 DCTP + 0.0261638 DGTP + 0.0253397 DTTP + 0.000215957 FAD + 0.00650293 Fe2+ + 0.00756142 Fe3+ + 0.254849 L-Glutamine + 0.254849 L-Glutamate + 0.59329 Glycine + 0.208303 GTP + 47.0666 H2O + 0.0917461 L-Histidine + 0.281354 L-Isoleucine + 0.189029 Potassium + 0.436303 L-Leucine + 0.332324 L-Lysine + 0.148832 L-Methionine + 0.00840103 Magnesium + 0.000215957 5,10-Methylenetetrahydrofolate + 0.000669178 Mn2+ + 9.68419e-05 Menaquinol 8 + 0.00177318 NAD+ + 0.000432883 NADP+ + 0.179414 L-Phenylalanine + 0.214074 L-Proline + 0.000215957 Pyridoxal 5'-phosphate + 0.000215957 Riboflavin + 0.208977 L-Serine + 0.004201 Sulfate + 0.000215957 5,6,7,8-Tetrahydrofolate + 0.000215957 Thiamine diphosphate + 0.245675 L-Threonine + 0.0550478 L-Tryptophan + 0.133541 L-Tyrosine + 0.0968419 Undecaprenyl-diphospho-N-acetylmuramoyl-(N-acetylglucosamine)-L-ala-D-glu-meso-2,6-diaminopimeloyl-D-ala-D-ala + 0.139553 UTP + 0.409798 L-Valine + 0.000330231 Zinc => 52.2462 ADP + 52.2462 H+ + 52.242 Phosphate + 0.749462 Diphosphate in the cytosol. Biomass reaction, no gene assigned.
- L-Homocysteine + L-Serine => H2O + L Cystathionine in the cytosol. Cystathionine b synthase, no gene assigned.
- H2O + L Cystathionine => 2-Oxobutanoate + L-Cysteine + Ammonium in the cytosol. Cystathionine g lyase, encoded by WP_026725144.1.
- (S)-3-Hydroxydodecanoyl-CoA <=> H2O + Trans Dodec 2 enoyl CoA in the cytosol. 3 hydroxyacyl CoA dehydratase  3 hydroxydodecanoyl CoA, no gene assigned.
- H+ + Bicarbonate <=> Carbonic acid in the cytosol. Carboxylic acid dissociation, no gene assigned.
- Acetoacetyl-CoA + H+ + NADH <=> NAD+ + S 3 Hydroxybutyryl CoA in the cytosol. 3 hydroxyacyl CoA dehydrogenase  acetoacetyl CoA, encoded by WP_026726086.1 or WP_026726575.1.
- S 3 Hydroxybutyryl CoA <=> Crotonoyl-CoA + H2O in the cytosol. 3 hydroxyacyl CoA dehydratase  3 hydroxybutanoyl CoA, no gene assigned.
- 2-Hydroxyhepta-2-4-dienedioate <=> 2-Oxohept-3-ene-1,7-dioate in the cytosol. 2-hydroxyhepta-2,4-diene-1,7-dioate isomerase, no gene assigned.
- Acetoacetyl-CoA + Acetyl-CoA + H2O => CoA + H+ + Hydroxymethylglutaryl CoA in the cytosol. Hydroxymethylglutaryl CoA synthase (ir) (EC 2.3.3.10), no gene assigned.
- 2 H+ + 2 NADPH + Hydroxymethylglutaryl CoA => CoA + 2 NADP+ + R Mevalonate in the cytosol. Hydroxymethylglutaryl CoA reductase (ir) (EC 1.1.1.34), encoded by WP_026725296.1.
- 5-Formamido-1-(5-phospho-D-ribosyl)imidazole-4-carboxamide => H2O + IMP in the cytosol. IMP cyclohydrolase (EC 3.5.4.10), encoded by WP_026725279.1.
- Nicotinate D-ribonucleotide + Diphosphate <=> H+ + Nicotinate + 5-Phospho-alpha-D-ribose 1-diphosphate in the cytosol. Nicotinate phosphoribosyltransferase, no gene assigned.
- 3-Phospho-D-glyceroyl phosphate + ADP <=> 3-Phospho-D-glycerate + ATP in the cytosol. Phosphoglycerate kinase, encoded by WP_026725405.1.
- 3-Phospho-D-glycerate <=> D-Glycerate 2-phosphate in the cytosol. Phosphoglycerate mutase (EC 5.4.2.12), encoded by WP_026724252.1.

Genes: WP_026726703.1, WP_026724413.1, WP_026725144.1, WP_026726086.1, WP_026726575.1, WP_026725296.1, WP_026725279.1, WP_026725405.1, WP_026724252.1